Organism: Miscanthus sinensis
Source: MapMan bin assignment (PLAZA 5.0)

Genes assigned to this bin (5):
Misin07G358100 Misin02G380600 Misin01G382300 Misin09G113900 Misin08G163400

MapMan bin: Multi-process regulation > phosphatidylinositol and inositol phosphate system > degradation > SAC phosphoinositide phosphatase activities > SAC-group-II  phosphoinositide 3-/4-phosphatase
Identifier: 27.5.2.7.2
Parent bin: Multi-process regulation > phosphatidylinositol and inositol phosphate system > degradation > SAC phosphoinositide phosphatase activities
